AGORA2 Paeniclostridium sordellii R28058: Folate metabolism
Organism: Paeniclostridium sordellii R28058
22 reactions and 17 genes.
Reactions are grouped by the subsystem they have in other AGORA2 strains.

1. 4-amino-4-deoxychorismate synthase (ADCS), EC 2.6.1.85
   chorismate + L-glutamine -> 4-amino-4-deoxychorismate + L-glutamate  (cytoplasm)
   Genes: Paeniclostridium_sordellii_R28058__.RAST.CDS.974 or Paeniclostridium_sordellii_R28058__.RAST.CDS.531 or Paeniclostridium_sordellii_R28058__.RAST.CDS.975

2. 4-aminobenzoate synthase (ADCL), EC 4.1.3.38
   4-amino-4-deoxychorismate -> 4-Aminobenzoate + H+ + Pyruvate  (cytoplasm)
   Genes: Paeniclostridium_sordellii_R28058__.RAST.CDS.976

3. dihydropteroate synthase (DHPS), EC 2.5.1.15
   2-Amino-4-hydroxy-6-hydroxymethyl-7,8-dihydropteridine + 4-Aminobenzoate -> Dihydropteroate + H2O  (cytoplasm)
   Genes: Paeniclostridium_sordellii_R28058__.RAST.CDS.979

4. dihydrofolate synthase (DHFS), EC 6.3.2.12
   ATP + Dihydropteroate + L-glutamate -> ADP + 7,8-Dihydrofolate + H+ + phosphate  (cytoplasm)
   Genes: Paeniclostridium_sordellii_R28058__.RAST.CDS.2925 and Paeniclostridium_sordellii_R28058__.RAST.CDS.2925

5. dihydrofolate reductase (DHFOR2), EC 1.5.1.3
   7,8-Dihydrofolate + NADP+ <-> Folate + NADPH  (cytoplasm)
   Genes: Paeniclostridium_sordellii_R28058__.RAST.CDS.639

6. Dihydrofolate Reductase (DHFR), EC 1.5.1.3
   7,8-Dihydrofolate + H+ + NADPH <-> NADP+ + 5,6,7,8-Tetrahydrofolate  (cytoplasm)
   Genes: Paeniclostridium_sordellii_R28058__.RAST.CDS.639

7. TetrahydrofolateL-glutamate gamma-ligase (ADP-forming) (FPGS_tm), EC 6.3.2.17
   ATP + L-glutamate + 5,6,7,8-Tetrahydrofolate -> ADP + H+ + phosphate + Tetrahydrofolyl-[Glu](2)  (cytoplasm)
   Genes: Paeniclostridium_sordellii_R28058__.RAST.CDS.2925 and Paeniclostridium_sordellii_R28058__.RAST.CDS.2925

8. Formate-Tetrahydrofolate Ligase (FTHFL), EC 6.3.2.17
   ATP + Formate + 5,6,7,8-Tetrahydrofolate -> 10-Formyltetrahydrofolate + ADP + phosphate  (cytoplasm)
   Genes: Paeniclostridium_sordellii_R28058__.RAST.CDS.3083

9. Folylpolyglutamate Synthetase (10Fthf) (FPGS7), EC 6.3.2.17
   10-Formyltetrahydrofolate + ATP + 4 L-glutamate -> 10-formyltetrahydrofolate-[Glu](5) + ADP + 3 H2O + H+ + phosphate  (cytoplasm)
   Genes: Paeniclostridium_sordellii_R28058__.RAST.CDS.2925 and Paeniclostridium_sordellii_R28058__.RAST.CDS.2925

10. Methenyltetrahydrofolate Cyclohydrolase (MTHFC), EC 3.5.4.9
   H2O + 5,10-Methenyltetrahydrofolate <-> 10-Formyltetrahydrofolate + H+  (cytoplasm)
   Genes: Paeniclostridium_sordellii_R28058__.RAST.CDS.3083 or (Paeniclostridium_sordellii_R28058__.RAST.CDS.3085 and Paeniclostridium_sordellii_R28058__.RAST.CDS.3085)

11. Glutamate formiminotransferase (EC 2.1.2.5) @ Glutamate formyltransferase (GLUFORT)
   5-Formiminotetrahydrofolate + L-glutamate <-> N-Formimidoyl-L-glutamate + H+ + 5,6,7,8-Tetrahydrofolate  (cytoplasm)
   Genes: Paeniclostridium_sordellii_R28058__.RAST.CDS.110

12. dihydropteroate synthase (FOLD3), EC 2.5.1.15
   2-Amino-4-hydroxy-6-hydroxymethyl-7,8-dihydropteridine diphosphate + 4-Aminobenzoate -> Dihydropteroate + Diphosphate  (cytoplasm)
   Genes: Paeniclostridium_sordellii_R28058__.RAST.CDS.979

13. dihydroneopterin aldolase (DHNPA), EC 4.1.2.25
   Dihydroneopterin -> 2-Amino-4-hydroxy-6-hydroxymethyl-7,8-dihydropteridine + glycolaldehyde  (cytoplasm)
   Genes: Paeniclostridium_sordellii_R28058__.RAST.CDS.980

14. 2-amino-4-hydroxy-6-hydroxymethyldihydropteridine diphosphokinase (HPPK), EC 2.7.6.3
   2-Amino-4-hydroxy-6-hydroxymethyl-7,8-dihydropteridine + ATP -> 2-Amino-4-hydroxy-6-hydroxymethyl-7,8-dihydropteridine diphosphate + AMP + H+  (cytoplasm)
   Genes: Paeniclostridium_sordellii_R28058__.RAST.CDS.981

15. Formiminotetrahydrofolate Cyclodeaminase (Ec 4.3.1.4) (FORTHFC), EC 3.2.1.18
   5-Formiminotetrahydrofolate + 2 H+ <-> 5,10-Methenyltetrahydrofolate + Ammonium  (cytoplasm)
   Genes: Paeniclostridium_sordellii_R28058__.RAST.CDS.3084 or Paeniclostridium_sordellii_R28058__.RAST.CDS.112

16. Methylenetetrahydrofolate Dehydrogenase (NADP) (MTHFD), EC 1.5.1.5
   5,10-Methylenetetrahydrofolate + NADP+ <-> 5,10-Methenyltetrahydrofolate + NADPH  (cytoplasm)
   Genes: Paeniclostridium_sordellii_R28058__.RAST.CDS.3085 and Paeniclostridium_sordellii_R28058__.RAST.CDS.3085

17. 5-Formethyltetrahydrofolate Cyclo-Ligase (FTHFCL), EC 6.3.3.2
   5-formyltetrahydrofolate(2-) + ATP -> ADP + 5,10-Methenyltetrahydrofolate + phosphate  (cytoplasm)
   Genes: Paeniclostridium_sordellii_R28058__.RAST.CDS.3486

18. methylenetetrahydrofolate reductase NADPH2 (METFR), EC 1.5.1.20
   5-Methyltetrahydrofolate + NADP+ <-> 2 H+ + 5,10-Methylenetetrahydrofolate + NADPH  (cytoplasm)
   Genes: Paeniclostridium_sordellii_R28058__.RAST.CDS.3087

19. GTP 7, 8-8, 9-Dihydrolase (r0120), EC 3.5.4.16
   GTP + H2O -> Formamidopyrimidine nucleoside triphosphate  (cytoplasm)
   Genes: Paeniclostridium_sordellii_R28058__.RAST.CDS.978

20. Formamidopyrimidine Nucleoside Triphosphate 7, 8-8, 9-Dihydrolase (r0775), EC 3.5.4.16
   Formamidopyrimidine nucleoside triphosphate + H2O -> 2,5-Diaminopyrimidine nucleoside triphosphate + Formate + H+  (cytoplasm)
   Genes: Paeniclostridium_sordellii_R28058__.RAST.CDS.978

21. GTP 7, 8-8, 9-Dihydrolase (r0777), EC 3.5.4.16
   2,5-Diaminopyrimidine nucleoside triphosphate -> 2,5-Diamino-6-(5-triphosphoryl-3,4-trihydroxy-2-oxopentyl)- amino-4-oxopyrimidine  (cytoplasm)
   Genes: Paeniclostridium_sordellii_R28058__.RAST.CDS.978

22. 2-Amino-4-Hydroxy-6- (Erythro-1, 2, 3-Trihydroxypropyl) Dihydropteridine Triphosphate 7, 8-8, 9-Dihydrolase (r0708), EC 3.5.4.16
   7,8-dihydroneopterin 3-triphosphate(4-) + H2O -> 2,5-Diamino-6-(5-triphosphoryl-3,4-trihydroxy-2-oxopentyl)- amino-4-oxopyrimidine  (cytoplasm)
   Genes: Paeniclostridium_sordellii_R28058__.RAST.CDS.978

Genes: Paeniclostridium_sordellii_R28058__.RAST.CDS.976, Paeniclostridium_sordellii_R28058__.RAST.CDS.974, Paeniclostridium_sordellii_R28058__.RAST.CDS.531, Paeniclostridium_sordellii_R28058__.RAST.CDS.975, Paeniclostridium_sordellii_R28058__.RAST.CDS.639, Paeniclostridium_sordellii_R28058__.RAST.CDS.2925, Paeniclostridium_sordellii_R28058__.RAST.CDS.980, Paeniclostridium_sordellii_R28058__.RAST.CDS.979, Paeniclostridium_sordellii_R28058__.RAST.CDS.3084, Paeniclostridium_sordellii_R28058__.RAST.CDS.112, Paeniclostridium_sordellii_R28058__.RAST.CDS.3486, Paeniclostridium_sordellii_R28058__.RAST.CDS.3083, Paeniclostridium_sordellii_R28058__.RAST.CDS.110, Paeniclostridium_sordellii_R28058__.RAST.CDS.981, Paeniclostridium_sordellii_R28058__.RAST.CDS.3087, Paeniclostridium_sordellii_R28058__.RAST.CDS.3085, Paeniclostridium_sordellii_R28058__.RAST.CDS.978